# Pyruvate metabolism - Salinibacter ruber DSM 13855
KEGG pathway sru00620
Organism: Salinibacter ruber DSM 13855 (Prokaryotes > Bacteria > Rhodothermota > Salinibacter)
Genes are placed on KEGG's reference pathway by orthology. The organism may not use every step.
Class: Metabolism > Carbohydrate metabolism

[Pyruvate oxidation, pyruvate => acetyl-CoA (module M00307, complete in this genome)]
(1) Pyruvate + Thiamin diphosphate => 2-(alpha-Hydroxyethyl)thiamine diphosphate. Pyruvate + Thiamin diphosphate <=> 2-(alpha-Hydroxyethyl)thiamine diphosphate + CO2 (R00014, EC 1.2.4.1). Catalysed by pyruvate dehydrogenase E1 component subunit alpha: SRU_1971; pyruvate dehydrogenase E1 component subunit beta: SRU_1970.
(2) 2-(alpha-Hydroxyethyl)thiamine diphosphate + Enzyme N6-(lipoyl)lysine <=> [Dihydrolipoyllysine-residue acetyltransferase] S-acetyldihydrolipoyllysine + Thiamin diphosphate (R03270, EC 1.2.4.1). Catalysed by pyruvate dehydrogenase E1 component subunit alpha: SRU_1971; pyruvate dehydrogenase E1 component subunit beta: SRU_1970.
(3) [Dihydrolipoyllysine-residue acetyltransferase] S-acetyldihydrolipoyllysine <=> Acetyl-CoA + Enzyme N6-(dihydrolipoyl)lysine. Acetyl-CoA + Enzyme N6-(dihydrolipoyl)lysine <=> CoA + [Dihydrolipoyllysine-residue acetyltransferase] S-acetyldihydrolipoyllysine (R02569, EC 2.3.1.12). Catalysed by pyruvate dehydrogenase E2 component (dihydrolipoyllysine-residue acetyltransferase): SRU_1969, SRU_0811.
- Alternative to steps 1-3: Pyruvate => Acetyl-CoA. Pyruvate + CoA + NAD+ <=> Acetyl-CoA + CO2 + NADH + H+ (R00209, EC 1.2.1.104). Catalysed by pyruvate dehydrogenase E1 component subunit alpha: SRU_1971; pyruvate dehydrogenase E1 component subunit beta: SRU_1970; dihydrolipoyl dehydrogenase: lpdA (SRU_1603); pyruvate dehydrogenase E2 component (dihydrolipoyllysine-residue acetyltransferase): SRU_1969, SRU_0811. Alternatively: 2 Reduced ferredoxin + Acetyl-CoA + CO2 + 2 H+ <=> 2 Oxidized ferredoxin + Pyruvate + CoA (R01196, EC 1.2.7.11). Catalysed by 2-oxoglutarate/2-oxoacid ferredoxin oxidoreductase subunit alpha: SRU_0423; 2-oxoglutarate/2-oxoacid ferredoxin oxidoreductase subunit beta: SRU_0424.
(4) Enzyme N6-(dihydrolipoyl)lysine <=> Enzyme N6-(lipoyl)lysine. Enzyme N6-(dihydrolipoyl)lysine + NAD+ <=> Enzyme N6-(lipoyl)lysine + NADH + H+ (R07618, EC 1.8.1.4). Catalysed by dihydrolipoyl dehydrogenase: lpdA.

[CAM (Crassulacean acid metabolism), dark (module M00168, complete in this genome)]
(1) Phosphoenolpyruvate + CO2 => Oxaloacetate. Orthophosphate + Oxaloacetate <=> H2O + Phosphoenolpyruvate + CO2 (R00345, EC 4.1.1.31). Catalysed by phosphoenolpyruvate carboxylase: ppc (SRU_0093).
(2) Oxaloacetate <=> (S)-Malate. (S)-Malate + NAD+ <=> Oxaloacetate + NADH + H+ (R00342, EC 1.1.1.37). Catalysed by malate dehydrogenase: mdh (SRU_1571).

[Further reactions]
- Pyruvate <=> Phosphoenolpyruvate. ATP + Pyruvate + H2O <=> AMP + Phosphoenolpyruvate + Orthophosphate (R00199, EC 2.7.9.2). Catalysed by pyruvate, water dikinase: ppsA (SRU_1138).
- Phosphoenolpyruvate => Pyruvate. ATP + Pyruvate <=> ADP + Phosphoenolpyruvate (R00200, EC 2.7.1.40). Catalysed by pyruvate kinase: pykA (SRU_1027).
- Acetyl phosphate => Acetate. Acetyl phosphate + H2O <=> Acetate + Orthophosphate (R00317, EC 3.6.1.7). Catalysed by acylphosphatase: SRU_2068.
- Acetate <=> Acetyl adenylate. ATP + Acetate <=> Diphosphate + Acetyl adenylate (R00316, EC 6.2.1.1). Catalysed by acetyl-CoA synthetase: acs (SRU_1684), acs (SRU_1820).
- Acetyl adenylate <=> Acetyl-CoA. Acetyl adenylate + CoA <=> AMP + Acetyl-CoA (R00236, EC 6.2.1.1). Catalysed by acetyl-CoA synthetase: acs.
- Acetyl-CoA => Acetoacetyl-CoA. 2 Acetyl-CoA <=> CoA + Acetoacetyl-CoA (R00238, EC 2.3.1.9). Catalysed by acetyl-CoA C-acetyltransferase: SRU_1547.
- (S)-Malate <=> Pyruvate. (S)-Malate + NAD+ <=> Pyruvate + CO2 + NADH + H+ (R00214, EC 1.1.1.38). Catalysed by malate dehydrogenase (oxaloacetate-decarboxylating): SRU_1786.
- Pyruvate => Oxaloacetate. ATP + Pyruvate + HCO3- <=> ADP + Orthophosphate + Oxaloacetate (R00344, EC 6.4.1.1). Catalysed by pyruvate carboxylase subunit B: pycA (SRU_0828).
- Acetyl-CoA => Malonyl-CoA. ATP + Acetyl-CoA + HCO3- <=> ADP + Orthophosphate + Malonyl-CoA (R00742, EC 6.4.1.2). Catalysed by acetyl-CoA carboxylase, biotin carboxylase subunit: accC (SRU_0937); acetyl-CoA carboxylase carboxyl transferase subunit alpha: accA (SRU_2348); acetyl-CoA carboxylase carboxyl transferase subunit beta: accD (SRU_1155); acetyl-CoA carboxylase biotin carboxyl carrier protein: accB (SRU_0936).
- Acetyl-CoA => alpha-Isopropylmalate. alpha-Isopropylmalate + CoA <=> Acetyl-CoA + 3-Methyl-2-oxobutanoic acid + H2O (R01213, EC 2.3.3.13). Catalysed by 2-isopropylmalate synthase: SRU_2154, leuA (SRU_2149).
- Oxaloacetate <=> Phosphoenolpyruvate. ATP + Oxaloacetate <=> ADP + Phosphoenolpyruvate + CO2 (R00341, EC 4.1.1.49). Catalysed by phosphoenolpyruvate carboxykinase (ATP): pckA (SRU_1835), pckA (SRU_2373).
- Phosphoenolpyruvate => Pyruvate. Nucleoside triphosphate + Pyruvate <=> NDP + Phosphoenolpyruvate (R02320, EC 2.7.1.40). Catalysed by pyruvate kinase: pykA.
- (S)-Malate <=> Fumarate. (S)-Malate <=> Fumarate + H2O (R01082, EC 4.2.1.2). Catalysed by fumarate hydratase, class II: SRU_1611.
- (S)-Lactate <=> Pyruvate. (S)-Lactate + NAD+ <=> Pyruvate + NADH + H+ (R00703, EC 1.1.1.27). Catalysed by L-lactate dehydrogenase: SRU_0681.
- Ethanol <=> Acetaldehyde. Ethanol + NADP+ <=> Acetaldehyde + NADPH + H+ (R00746, EC 1.1.1.2). Catalysed by alcohol dehydrogenase (NADP+): SRU_1267.
- Acetaldehyde <=> Acetate. Acetaldehyde + NAD+ + H2O <=> Acetate + NADH + H+ (R00710, EC 1.2.1.3). Catalysed by aldehyde dehydrogenase (NAD+): SRU_1456, SRU_1228.
- Ethanol <=> Acetaldehyde. Ethanol + NAD+ <=> Acetaldehyde + NADH + H+ (R00754, EC 1.1.1.1). Catalysed by alcohol dehydrogenase: SRU_0710.
- (R)-S-Lactoylglutathione => (R)-Lactate. (R)-S-Lactoylglutathione + H2O <=> Glutathione + (R)-Lactate (R01736, EC 3.1.2.6). Catalysed by hydroxyacylglutathione hydrolase: SRU_0326, SRU_2086.
- (R)-S-Lactoylglutathione <=> Methylglyoxal. (R)-S-Lactoylglutathione <=> Glutathione + Methylglyoxal (R02530, EC 4.4.1.5). Catalysed by lactoylglutathione lyase: SRU_2344.

[Compounds on the reference map, across all species]
Pyruvate; Acetyl-CoA; Acetate; Oxaloacetate; Succinate; Formate; Thiamin diphosphate; Phosphoenolpyruvate; Malonyl-CoA; Acetaldehyde; Fumarate; (S)-Malate; (S)-Lactate; Acetyl phosphate; (R)-Lactate; Acetoacetyl-CoA; (S)-Lactaldehyde; Ethanol; Methylglyoxal; (R)-Lactaldehyde; (R)-2-Hydroxybutane-1,2,4-tricarboxylate; (R)-2-Ethylmalate; alpha-Isopropylmalate; Acetylenedicarboxylate; (R)-S-Lactoylglutathione; 2-Hydroxyethylenedicarboxylate; 2-(alpha-Hydroxyethyl)thiamine diphosphate; Acetyl adenylate; 2-Propylmalate; Enzyme N6-(lipoyl)lysine; Enzyme N6-(dihydrolipoyl)lysine; [Dihydrolipoyllysine-residue acetyltransferase] S-acetyldihydrolipoyllysine

[Modules complete in this genome]
- CAM (Crassulacean acid metabolism), dark (M00168)
- Pyruvate oxidation, pyruvate => acetyl-CoA (M00307)

[Related pathways]
- Glycolysis / Gluconeogenesis; Citrate cycle (TCA cycle); Fatty acid biosynthesis; Alanine, aspartate and glutamate metabolism; Glycine, serine and threonine metabolism; Valine, leucine and isoleucine biosynthesis; Lysine biosynthesis; Glyoxylate and dicarboxylate metabolism; Propanoate metabolism; Butanoate metabolism; Nicotinate and nicotinamide metabolism
